Organism: Oryza glumaepatula

Inferred computationally, by protein orthology, from the curated rice pathway; names of forms and residue numbers follow that pathway's proteins.

Steps (the source gives no order; links and order are inferred where one step's product is used by another):

Step 1. Desaturation of Naringenin
naringenin + 2OG + O2 -> apigenin + SUCCA + H2O + CO2
Compartment: cytosol
Catalysed by: OGLUM04G00030, flavone synthase activity (EC 1.14.20.5)
Where:
  naringenin = (S)-naringenin
  2OG = 2-oxoglutarate(2-)
  SUCCA = succinate(2-)
Next: step 2

Step 2. Conversion of apigenein to luteolin
NADPH + apigenin + O2 -> H2O + luteolin + NADP+
Compartment: cytosol
Next: step 3

Step 3. Conversion of luteolin to chrysoeriol
luteolin + AdoMet -> Chrysoeriol + AdoHcy
Compartment: cytosol
Where:
  AdoMet = S-adenosyl-L-methionine zwitterion
  Chrysoeriol = 4',5,7-trihydroxy-3'-methoxyflavone
  AdoHcy = S-adenosyl-L-homocysteine zwitterion
Next: step 4

Step 4. Conversion of chrysoeriol to selgin
Chrysoeriol + O2 + NADPH -> H2O + Selgin + NADP+
Compartment: cytosol
Catalysed by: OGLUM10G05410 [endoplasmic reticulum membrane], flavonoid 3'-monooxygenase activity (EC 1.14.14.82)
Where:
  Selgin = 3'-O-methyltricetin
Next: step 5

Step 5. Conversion of selgin to tricin
Selgin + AdoMet -> Tricin + AdoHcy
Compartment: cytosol
Catalysed by: OGLUM08G03490, obsolete luteolin O-methyltransferase activity (EC 2.1.1.42)
Where:
  Tricin = 3',5'-di-O-methyltricetin

Genes (3): OGLUM04G00030, OGLUM08G03490, OGLUM10G05410

Name of the pathway: Tricin biosynthesis
Plant Reactome R-OGU-9609573; GO: flavonoid biosynthetic process (GO:0009813)

Parent pathway: Secondary metabolism